A KEGG organism pathway
Organism: Hoeflea alexandrii (Prokaryotes > Bacteria > Alphaproteobacteria > Hoeflea)
Genes are placed on KEGG's reference pathway by orthology. The organism may not use every step.
Only part of this genome's gene assignments is listed here.

Reaction sequence 1 (genes listed for only part of it):
(1) Oxaloacetate => Phosphoenolpyruvate. Reaction R00431 or R00726 or R00341.
(2) Phosphoenolpyruvate <=> 2-Phospho-D-glycerate. 2-Phospho-D-glycerate <=> Phosphoenolpyruvate + H2O (R00658, EC 4.2.1.11). Catalysed by enolase 1/2/3: eno (ABWH89_15840).
(3) 2-Phospho-D-glycerate <=> 3-Phospho-D-glycerate. Reaction R01518.
(4) 3-Phospho-D-glycerate <=> 3-Phospho-D-glyceroyl phosphate. Reaction R01512.
(5) 3-Phospho-D-glyceroyl phosphate <=> D-Glyceraldehyde 3-phosphate. D-Glyceraldehyde 3-phosphate + Orthophosphate + NAD+ <=> 3-Phospho-D-glyceroyl phosphate + NADH + H+ (R01061, EC 1.2.1.12). Catalysed by glyceraldehyde 3-phosphate dehydrogenase (phosphorylating): gap (ABWH89_07785).
(6) D-Glyceraldehyde 3-phosphate <=> Glycerone phosphate (R01015, EC 5.3.1.1). Catalysed by triosephosphate isomerase (TIM): tpiA (ABWH89_15890).
(7) Glycerone phosphate + D-Glyceraldehyde 3-phosphate <=> D-Fructose 1,6-bisphosphate. D-Fructose 1,6-bisphosphate <=> Glycerone phosphate + D-Glyceraldehyde 3-phosphate (R01068, EC 4.1.2.13). Catalysed by fructose-bisphosphate aldolase, class II: fba (ABWH89_12655).
(8) D-Fructose 1,6-bisphosphate => D-Fructose 6-phosphate. D-Fructose 1,6-bisphosphate + H2O <=> D-Fructose 6-phosphate + Orthophosphate (R00762, EC 3.1.3.11). Catalysed by fructose-1,6-bisphosphatase II / sedoheptulose-1,7-bisphosphatase: glpX (ABWH89_14605).

Further reactions:
* alpha-D-Glucose 6-phosphate <=> D-Fructose 6-phosphate (R13199, EC 5.3.1.9). Catalysed by glucose-6-phosphate isomerase: pgi (ABWH89_00535).
* Pyruvate + Thiamin diphosphate => 2-(alpha-Hydroxyethyl)thiamine diphosphate. Pyruvate + Thiamin diphosphate <=> 2-(alpha-Hydroxyethyl)thiamine diphosphate + CO2 (R00014, EC 1.2.4.1). Catalysed by pyruvate dehydrogenase E1 component subunit alpha: pdhA (ABWH89_15830).
* 2-(alpha-Hydroxyethyl)thiamine diphosphate + Enzyme N6-(lipoyl)lysine <=> [Dihydrolipoyllysine-residue acetyltransferase] S-acetyldihydrolipoyllysine + Thiamin diphosphate (R03270, EC 1.2.4.1). Catalysed by pyruvate dehydrogenase E1 component subunit alpha: pdhA.
* Enzyme N6-(dihydrolipoyl)lysine <=> Enzyme N6-(lipoyl)lysine. Enzyme N6-(dihydrolipoyl)lysine + NAD+ <=> Enzyme N6-(lipoyl)lysine + NADH + H+ (R07618, EC 1.8.1.4). Catalysed by dihydrolipoyl dehydrogenase: lpdA (ABWH89_04160), lpdA (ABWH89_15800).
* alpha-D-Glucose 6-phosphate <=> beta-D-Glucose 6-phosphate (R02739, EC 5.3.1.9). Catalysed by glucose-6-phosphate isomerase: pgi.
* alpha-D-Glucose 6-phosphate <=> beta-D-Fructose 6-phosphate (R02740, EC 5.3.1.9). Catalysed by glucose-6-phosphate isomerase: pgi.
* Pyruvate <=> Phosphoenolpyruvate. ATP + Pyruvate + Orthophosphate <=> AMP + Phosphoenolpyruvate + Diphosphate (R00206, EC 2.7.9.1). Catalysed by pyruvate, orthophosphate dikinase: ppdK (ABWH89_19490).
* Acetate => Acetyl-CoA. ATP + Acetate + CoA <=> AMP + Diphosphate + Acetyl-CoA (R00235, EC 6.2.1.1). Catalysed by acetyl-CoA synthetase: ABWH89_05440.
* Acetaldehyde <=> Acetate. Acetaldehyde + NAD+ + H2O <=> Acetate + NADH + H+ (R00710, EC 1.2.1.3). Catalysed by aldehyde dehydrogenase (NAD+): ABWH89_02440.
* (S)-Lactate <=> Pyruvate. (S)-Lactate + NAD+ <=> Pyruvate + NADH + H+ (R00703, EC 1.1.1.27). Catalysed by L-lactate dehydrogenase: ABWH89_13105.

Name of this pathway: Glycolysis / Gluconeogenesis - Hoeflea alexandrii
KEGG pathway hoax00010
Class: Metabolism > Carbohydrate metabolism

Modules complete in this genome:
* Glycolysis, core module involving three-carbon compounds (M00002)
* Gluconeogenesis, oxaloacetate => fructose-6P (M00003)
* Glycolysis (Embden-Meyerhof pathway), glucose => pyruvate (M00001)
